S-adenosyl-L-methionine biosynthesis in Mycoplasma struthionis

Class: Amino-acid biosynthesis. Proteins placed by automatic annotation (unreviewed entries).

Sub-pathway: S-adenosyl-L-methionine from L-methionine
Step 1 of 1: methionine adenosyltransferase (EC 2.5.1.6). Genes: metK (EGN60_01875, A0A3G8LHI9)
  L-methionine + ATP + H2O = S-adenosyl-L-methionine + phosphate + diphosphate [RHEA:21080]
